5-phospho-alpha-D-ribose 1-diphosphate biosynthesis in [Bacillus] enclensis

Class: Metabolic intermediate biosynthesis. Proteins placed by automatic annotation (unreviewed entries).

Sub-pathway: 5-phospho-alpha-D-ribose 1-diphosphate from D-ribose 5-phosphate (route I)
Step 1 of 1: ribose-phosphate diphosphokinase (EC 2.7.6.1). Genes: prs (GA0061094_4310, A0A0V8H5N3)
  D-ribose 5-phosphate + ATP = 5-phospho-alpha-D-ribose 1-diphosphate + AMP + H(+) [RHEA:15609]

Not placed at a step:
Member: phosphopentomutase (EC 5.4.2.7). Genes: deoB (GA0061094_0964, A0A0V8HLX1)
  2-deoxy-alpha-D-ribose 1-phosphate = 2-deoxy-D-ribose 5-phosphate [RHEA:27658]
  alpha-D-ribose 1-phosphate = D-ribose 5-phosphate [RHEA:18793]
